Organism: Ananas comosus
Source: MapMan bin assignment (PLAZA 5.0)

Genes assigned to this bin (2):
- Aco007206
- Aco023952

MapMan bin: Carbohydrate metabolism > nucleotide sugar biosynthesis > UDP-N-acetylglucosamine biosynthesis > de novo biosynthesis > glutamine:fructose-6-phosphate amidotransferase
Identifier: 3.13.9.1.1
Parent bin: Carbohydrate metabolism > nucleotide sugar biosynthesis > UDP-N-acetylglucosamine biosynthesis > de novo biosynthesis
